C5-Branched dibasic acid metabolism in Mycobacterium sherrisii
Subsystem of 243061.5 (emmamglass/ProbioticsAndWomensHealth), a genome-scale metabolic model of Mycobacterium sherrisii. It holds 5 reactions and 13 genes.
The model file names no subsystems; reactions are grouped by the subsystem or pathway that their identifiers have in BiGG, VMH, KEGG or MetaCyc, so a group may be only a fragment of its pathway.
Identifiers like phh:AFB00_27945 are KEGG genes, often of other species, which seem to stand in for this genome's matching genes.

- Itaconate + ATP + CoA ⇌ Itaconyl-CoA + ADP + Phosphate in the cytosol. Itaconate--CoA ligase (ADP-forming) (EC 6.2.1.5), encoded by phh:AFB00_27945 or phh:AFB00_27940 or mshg:MSG_04086 or mmal:CKJ54_04690.
- Succinyl-CoA + Itaconate ⇌ Succinate + Itaconyl-CoA in the cytosol. Succinyl-CoA:citramalate CoA-transferase (EC 2.8.3.20, 2.8.3.7), encoded by niy:FQ775_07245 or boh:AKI39_05275 or bpar:BN117_0346 or acr:Acry_2578.
- S-Citramalate + Succinyl-CoA ⇌ L-Citramalyl-CoA + Succinate in the cytosol. Succinyl-CoA:citramalate CoA-transferase (EC 2.8.3.7), encoded by niy:FQ775_07245 or boh:AKI39_05275 or rrs:RoseRS_4175 or bpar:BN117_0346 or acr:Acry_2578 or rca:Rcas_0910.
- L-Citramalyl-CoA ⇌ H2O + Itaconyl-CoA in the cytosol. (3S)-Citramalyl-Coa Hydro-Lyase (Itaconyl-Coa-Forming) (EC 4.2.1.56), encoded by moy:CVS54_01932 or mfu:LILAB_26410.
- L-Citramalyl-CoA ⇌ Pyruvate + Acetyl-CoA in the cytosol. (3S)-Citramalyl-Coa Pyruvate-Lyase (Acetyl-Coa-Forming) (EC 4.1.3.24, 4.1.3.25), encoded by mmas:MYMAC_003592.